Organism: Adlercreutzia muris. Proteins placed by automatic annotation (unreviewed entries).

Member: 6-carboxytetrahydropterin synthase (EC 4.1.2.50). Genes: F8D48_09925 (A0A7C8FSM0)
  7,8-dihydroneopterin 3'-triphosphate + H2O = 6-carboxy-5,6,7,8-tetrahydropterin + triphosphate + acetaldehyde + 2 H(+) [RHEA:27966]
Member: 7-carboxy-7-deazaguanine synthase (EC 4.3.99.3). Genes: queE (F8D48_09930, A0A7C8FKC4)
  6-carboxy-5,6,7,8-tetrahydropterin + H(+) = 7-carboxy-7-carbaguanine + NH4(+) [RHEA:27974]
Member: 7-cyano-7-deazaguanine synthase (EC 6.3.4.20). Genes: queC (F8D48_09935, A0A7C8BQL8)
  7-carboxy-7-carbaguanine + NH4(+) + 2 ATP = 7-cyano-7-carbaguanine + 2 AMP + 2 diphosphate + 2 H(+) [RHEA:27982]

Pathway: 7-cyano-7-deazaguanine biosynthesis (purine metabolism) in Adlercreutzia muris.
